Flagellar assembly - Hungateiclostridiaceae bacterium KB18
KEGG pathway ruk02040
Organism: Hungateiclostridiaceae bacterium KB18 (Prokaryotes > Bacteria > Clostridia > unclassified Oscillospiraceae)
Genes are placed on KEGG's reference pathway by orthology. The organism may not use every step.
Class: Cellular Processes > Cell motility

Genes:
  A4V00_14915: hypothetical protein [K02408]
  A4V00_14920: hypothetical protein [K02409]
  A4V00_14925: flagellar motor switch protein FliG [K02410]
  A4V00_14930: hypothetical protein [K02411]
  A4V00_14935: flagellar protein export ATPase FliI [K02412; EC 7.4.2.8]
  A4V00_14940: flagellar export protein FliJ [K02413]
  A4V00_14980: flagellar motor switch protein FliM [K02416]
  A4V00_14985: flagellar motor switch protein FliN [K02417]
  A4V00_14995: hypothetical protein [K02418]
  A4V00_15000: flagellar biosynthetic protein FliP [K02419]
  A4V00_15005: flagellar biosynthetic protein FliQ [K02420]
  A4V00_15010: flagellar biosynthesis protein FliR [K02421]
  A4V00_15020: flagellar biosynthesis protein FlhA [K02400]
  A4V00_15015: flagellar biosynthesis protein FlhB [K02401]
  A4V00_14905: flagellar basal-body rod protein FlgB [K02387]
  A4V00_14910: flagellar basal body rod protein FlgC [K02388]
  A4V00_14950: hypothetical protein [K02389]
  A4V00_14960: hypothetical protein [K02390]
  A4V00_15030: flagellar hook-basal body protein FlhO [K02391]
  A4V00_15035: flagellar biosynthesis protein FlgG [K02392]
  A4V00_14825: flagellar hook-associated protein FlgK [K02396]
  A4V00_14830: hypothetical protein [K02397]
  A4V00_08040: flagellin [K02406]
  A4V00_14865: hypothetical protein [K02407]
  A4V00_14870: flagellar protein FliS [K02422]
  A4V00_14970: motility protein A [K02556]
  A4V00_14975: hypothetical protein [K02557]
  A4V00_07220: RNA polymerase sigma factor RpoD [K03086]
  A4V00_15025: FliA/WhiG family RNA polymerase sigma factor [K02405]
